benzoate biosynthesis II (CoA-independent, non-beta-oxidative) in Paragemmobacter aquarius
Subsystem of Gemmobacter-aquarius (paromita98/RECONSTRUCTION-OF-GENOME-SCALE-METABOLIC-MODEL), a genome-scale metabolic model of Paragemmobacter aquarius. It holds 7 reactions and 9 genes.

- L-Phenylalanine → NH3 + (E)-Cinnamate in the cytosol. L-phenylalanine ammonia-lyase (trans-cinnamate-forming) (EC 4.3.1.23, 4.3.1.25), encoded by NZ_CP028918_1_2036855_2038330.
- H2O + NAD + p-Hydroxybenzaldehyde ⇌ 2 H+ + NADH + 4-Hydroxybenzoate in the cytosol. 4-hydroxybenzaldehyde:NAD+ oxidoreductase (EC 1.2.1.28), encoded by NZ_CP028918_1_1433931_1432498 or NZ_CP028918_1_498080_499537 or NZ_CP028918_1_542245_540866 or NZ_CP028918_1_722600_724018.
- H2O + NAD + Benzaldehyde ⇌ 2 H+ + NADH + Benzoate in the cytosol. Benzaldehyde:NAD+ oxidoreductase (EC 1.2.1.29), encoded by NZ_CP028918_1_1433937_1432510 or NZ_CP028918_1_2025746_2024340 or NZ_CP028918_1_2453757_2452324 or NZ_CP028918_1_498080_499537 or NZ_CP028918_1_542275_540935 or NZ_CP028918_1_722600_724018.
- H2O + NADP + p-Tolualdehyde ⇌ 2 H+ + NADPH + Toluate in the cytosol. p-Methylbenzaldehyde:NADP+ oxidoreductase (EC 1.2.1.28), encoded by NZ_CP028918_1_1433931_1432498 or NZ_CP028918_1_498080_499537 or NZ_CP028918_1_542245_540866.
- H2O + NADP + o-Tolualdehyde ⇌ 2 H+ + NADPH + o-Toluate in the cytosol. rxn03934 (EC 1.2.1.28), encoded by NZ_CP028918_1_1433931_1432498 or NZ_CP028918_1_498080_499537 or NZ_CP028918_1_542245_540866.
- H2O + NADP + m-Tolualdehyde ⇌ 2 H+ + NADPH + m-toluate in the cytosol. rxn03935 (EC 1.2.1.28), encoded by NZ_CP028918_1_1433931_1432498 or NZ_CP028918_1_498080_499537 or NZ_CP028918_1_542245_540866.
- H2O + NAD + 3-Hydroxybenzaldehyde ⇌ 2 H+ + NADH + 3-Hydroxybenzoate in the cytosol. 3-hydroxybenzaldehyde:NAD+ oxidoreductase (EC 1.2.1.28), encoded by NZ_CP028918_1_1433931_1432498 or NZ_CP028918_1_498080_499537 or NZ_CP028918_1_542245_540866 or NZ_CP028918_1_722600_724018.

Genes: NZ_CP028918_1_2036855_2038330, NZ_CP028918_1_1433931_1432498, NZ_CP028918_1_498080_499537, NZ_CP028918_1_542245_540866, NZ_CP028918_1_722600_724018, NZ_CP028918_1_1433937_1432510, NZ_CP028918_1_2025746_2024340, NZ_CP028918_1_2453757_2452324, NZ_CP028918_1_542275_540935